IMP biosynthesis via salvage pathway in Streptomyces capillispiralis

Class: Purine metabolism. Proteins placed by automatic annotation (unreviewed entries).

Sub-pathway: IMP from hypoxanthine
Step 1 of 1: hypoxanthine phosphoribosyltransferase (EC 2.4.2.8). Genes: FHX78_113074 (A0A561TG88)
  IMP + diphosphate = hypoxanthine + 5-phospho-alpha-D-ribose 1-diphosphate [RHEA:17973]
  GMP + diphosphate = guanine + 5-phospho-alpha-D-ribose 1-diphosphate [RHEA:25424]
